Chromatin organisation > nucleosome remodeling > SWI/SNF chromatin remodeling complexes > plant-specific components > component LFR
Beta vulgaris subsp. vulgaris, MapMan bin assignment (MapMan store resource 534)

Identifier: 12.4.1.3.1
Parent bin: Chromatin organisation > nucleosome remodeling > SWI/SNF chromatin remodeling complexes > plant-specific components

Genes assigned to this bin (1):
- bv8_188410_auwu
